Organism: Streptomyces dysideae. Proteins placed by automatic annotation (unreviewed entries).

Sub-pathway: ppGpp from GTP
Step 1 of 2: GTP diphosphokinase (EC 2.7.6.5). Genes: AQJ91_24140 (A0A101UX94)
  GTP + ATP = guanosine 3'-diphosphate 5'-triphosphate + AMP [RHEA:22088]

Pathway: ppGpp biosynthesis (purine metabolism) in Streptomyces dysideae.
